A KEGG organism pathway
Organism: Franconibacter pulveris (Prokaryotes > Bacteria > Enterobacteria > Franconibacter)
The steps and any description are KEGG's general ones. This genome's genes are matched to them by orthology.

Reactions:
- L-Aspartate => 4-Phospho-L-aspartate. ATP + L-Aspartate <=> ADP + 4-Phospho-L-aspartate (R00480, EC 2.7.2.4). Catalysed by aspartate kinase: lysC (ACBV55_01360), lysC (ACBV55_12320); bifunctional aspartokinase / homoserine dehydrogenase 1: thrA (ACBV55_03065); bifunctional aspartokinase / homoserine dehydrogenase 2: ACBV55_00500.
- Sulfate => Adenylyl sulfate. ATP + Sulfate <=> Diphosphate + Adenylyl sulfate (R00529, EC 2.7.7.4). Catalysed by sulfate adenylyltransferase subunit 1: cysN (ACBV55_18355); sulfate adenylyltransferase subunit 2: cysD (ACBV55_18360).
- Pyruvate + L-Aspartate 4-semialdehyde => (2S,4S)-4-Hydroxy-2,3,4,5-tetrahydrodipicolinate. L-Aspartate 4-semialdehyde + Pyruvate <=> (2S,4S)-4-Hydroxy-2,3,4,5-tetrahydrodipicolinate + H2O (R10147, EC 4.3.3.7). Catalysed by 4-hydroxy-tetrahydrodipicolinate synthase: ACBV55_10945, dapA (ACBV55_16990).
- (2S,4S)-4-Hydroxy-2,3,4,5-tetrahydrodipicolinate => 2,3,4,5-Tetrahydrodipicolinate. 2,3,4,5-Tetrahydrodipicolinate + NAD+ + H2O <=> (2S,4S)-4-Hydroxy-2,3,4,5-tetrahydrodipicolinate + NADH + H+ (R04198, EC 1.17.1.8). Catalysed by 4-hydroxy-tetrahydrodipicolinate reductase: dapB (ACBV55_03180).
- (2S,4S)-4-Hydroxy-2,3,4,5-tetrahydrodipicolinate => 2,3,4,5-Tetrahydrodipicolinate. 2,3,4,5-Tetrahydrodipicolinate + NADP+ + H2O <=> (2S,4S)-4-Hydroxy-2,3,4,5-tetrahydrodipicolinate + NADPH + H+ (R04199, EC 1.17.1.8). Catalysed by 4-hydroxy-tetrahydrodipicolinate reductase: dapB.

Other genes on the map:
- asd (ACBV55_21305): (GenBank) aspartate-semialdehyde dehydrogenase [K00133; EC 1.2.1.11]

This pathway is Monobactam biosynthesis - Franconibacter pulveris.
KEGG pathway fpul00261
Class: Metabolism > Biosynthesis of other secondary metabolites
